MapMan bin: Protein homeostasis > ubiquitin-proteasome system > 26S proteasome > 20S core particle > alpha-type components
Species: Salvia bowleyana
Database: MapMan bin assignment (PLAZA 5.0)
Identifier: 19.2.5.1.1
Parent bin: Protein homeostasis > ubiquitin-proteasome system > 26S proteasome > 20S core particle
Child terms with annotated genes: Protein homeostasis > ubiquitin-proteasome system > 26S proteasome > 20S core particle > alpha-type components > component alpha type-1 (1); Protein homeostasis > ubiquitin-proteasome system > 26S proteasome > 20S core particle > alpha-type components > component alpha type-2 (1); Protein homeostasis > ubiquitin-proteasome system > 26S proteasome > 20S core particle > alpha-type components > component alpha type-3 (3); Protein homeostasis > ubiquitin-proteasome system > 26S proteasome > 20S core particle > alpha-type components > component alpha type-4 (1); Protein homeostasis > ubiquitin-proteasome system > 26S proteasome > 20S core particle > alpha-type components > component alpha type-6 (1); Protein homeostasis > ubiquitin-proteasome system > 26S proteasome > 20S core particle > alpha-type components > component alpha type-7 (4)

Protein homeostasis > ubiquitin-proteasome system > 26S proteasome > 20S core particle > alpha-type components > component alpha type-1 (1):
SalBow7G1398

Protein homeostasis > ubiquitin-proteasome system > 26S proteasome > 20S core particle > alpha-type components > component alpha type-2 (1):
- SalBow8G5180

Protein homeostasis > ubiquitin-proteasome system > 26S proteasome > 20S core particle > alpha-type components > component alpha type-3 (3):
- SalBow6G4757
- SalBow6G6303
- SalBow8G2306

Protein homeostasis > ubiquitin-proteasome system > 26S proteasome > 20S core particle > alpha-type components > component alpha type-4 (1):
SalBow3G1852

Protein homeostasis > ubiquitin-proteasome system > 26S proteasome > 20S core particle > alpha-type components > component alpha type-6 (1):
- SalBow7G3764

Protein homeostasis > ubiquitin-proteasome system > 26S proteasome > 20S core particle > alpha-type components > component alpha type-7 (4):
- SalBow1G1754
- SalBow1G5968
- SalBow6G2597
- SalBow6G3127
